One subsystem of Photobacterium_phosphoreum_MAG_01_testmultiplegenomes (TheMEMOLab/SalmonMicrobialGenomeAtlas_SMGA), a genome-scale metabolic model of Photobacterium phosphoreum: 3 reactions and 2 genes.
The model file names no subsystems; reactions are grouped by the subsystem or pathway that their identifiers have in BiGG, VMH, KEGG or MetaCyc, so a group may be only a fragment of its pathway.

- L-Lysine ⇌ (3S)-3,6-Diaminohexanoate in the cytosol. L Lysine 2 3 aminomutase (EC 5.4.3.2), encoded by Photobacterium_phosphoreum_MAG_01__testmultiplegenomes.RAST.CDS.394.
- H+ + L-Lysine → CO2 + 1,5-Diaminopentane in the cytosol. L lysine carboxy lyase cadaverine forming (EC 4.1.1.18), encoded by Photobacterium_phosphoreum_MAG_01__testmultiplegenomes.RAST.CDS.767.
- 6-Amino-2-oxohexanoate → H2O + H+ + Delta1-Piperideine-2-carboxylate in the cytosol. R04175, encoded by unknown gene.

Genes: Photobacterium_phosphoreum_MAG_01__testmultiplegenomes.RAST.CDS.394, Photobacterium_phosphoreum_MAG_01__testmultiplegenomes.RAST.CDS.767

Subsystem: Lysine degradation